A KEGG organism pathway
Organism: Limosilactobacillus panis (Prokaryotes > Bacteria > Bacilli > Limosilactobacillus)
Projected from a reference pathway through KEGG orthologs, so not all of it need apply to this organism.

Reactions
- Dihydropteroate => Dihydrofolate. ATP + Dihydropteroate + L-Glutamate <=> ADP + Orthophosphate + Dihydrofolate (R02237, EC 6.3.2.12, 6.3.2.17). Catalysed by dihydrofolate synthase / folylpolyglutamate synthase: KZE55_03530.
- Dihydrofolate <=> Tetrahydrofolate. Tetrahydrofolate + NAD+ <=> Dihydrofolate + NADH + H+ (R00936, EC 1.5.1.3). Catalysed by dihydrofolate reductase: KZE55_05105.
- Dihydrofolate <=> Tetrahydrofolate. Tetrahydrofolate + NADP+ <=> Dihydrofolate + NADPH + H+ (R00939, EC 1.5.1.3). Catalysed by dihydrofolate reductase: KZE55_05105.
- GTP => 2,5-Diamino-6-(5-phospho-D-ribosylamino)pyrimidin-4(3H)-one. GTP + 4 H2O <=> Formate + 2,5-Diamino-6-(5-phospho-D-ribosylamino)pyrimidin-4(3H)-one + 2 Orthophosphate (R00425, EC 3.5.4.25). Catalysed by 3,4-dihydroxy 2-butanone 4-phosphate synthase / GTP cyclohydrolase II: ribA (KZE55_09700).
- GTP => (8S)-3',8-Cyclo-7,8-dihydroguanosine 5'-triphosphate. GTP + S-Adenosyl-L-methionine + Reduced acceptor <=> (8S)-3',8-Cyclo-7,8-dihydroguanosine 5'-triphosphate + 5'-Deoxyadenosine + L-Methionine + Acceptor (R09394, EC 4.1.99.22). Catalysed by GTP 3',8-cyclase: moaA (KZE55_08540).
- (8S)-3',8-Cyclo-7,8-dihydroguanosine 5'-triphosphate => Precursor Z. (8S)-3',8-Cyclo-7,8-dihydroguanosine 5'-triphosphate + H2O <=> Precursor Z + Diphosphate (R11372, EC 4.6.1.17). Catalysed by cyclic pyranopterin monophosphate synthase: moaC (KZE55_08520).
- Dihydrofolate <=> Folate. Dihydrofolate + NAD+ <=> Folate + NADH + H+ (R02235, EC 1.5.1.3). Catalysed by dihydrofolate reductase: KZE55_05105.
- Folate => Tetrahydrofolate. Tetrahydrofolate + 2 NAD+ <=> Folate + 2 NADH + 2 H+ (R00937, EC 1.5.1.3). Catalysed by dihydrofolate reductase: KZE55_05105.
- Tetrahydrofolate <=> THF-L-glutamate. ATP + Tetrahydrofolate + L-Glutamate <=> ADP + Orthophosphate + THF-L-glutamate (R00942, EC 6.3.2.17). Catalysed by dihydrofolate synthase / folylpolyglutamate synthase: KZE55_03530.
- Folate => Tetrahydrofolate. Tetrahydrofolate + 2 NADP+ <=> Folate + 2 NADPH + 2 H+ (R00940, EC 1.5.1.3). Catalysed by dihydrofolate reductase: KZE55_05105.
- Dihydrofolate <=> Folate. Dihydrofolate + NADP+ <=> Folate + NADPH + H+ (R02236, EC 1.5.1.3). Catalysed by dihydrofolate reductase: KZE55_05105.
- 7,8-Dihydrobiopterin => Tetrahydrobiopterin. Tetrahydrobiopterin + NADP+ <=> 7,8-Dihydrobiopterin + NADPH + H+ (R11765, EC 1.5.1.3). Catalysed by dihydrofolate reductase: KZE55_05105.
- THF-polyglutamate <=> THF-polyglutamate. ATP + THF-polyglutamate(n) + L-Glutamate <=> ADP + Orthophosphate + THF-polyglutamate(n+1) (R04241, EC 6.3.2.17). Catalysed by dihydrofolate synthase / folylpolyglutamate synthase: KZE55_03530.

This pathway is Folate biosynthesis - Limosilactobacillus panis.
KEGG pathway lpas00790
Class: Metabolism > Metabolism of cofactors and vitamins
